CTP biosynthesis via de novo pathway in Fontibacillus phaseoli

Class: Pyrimidine metabolism. Proteins placed by automatic annotation (unreviewed entries).

Sub-pathway: UDP from UMP (UMPK route)
Step 1 of 1: UMP kinase (EC 2.7.4.22). Genes: pyrH (DFP94_10222, A0A369BL06)
  UMP + ATP = UDP + ADP [RHEA:24400]

Sub-pathway: CTP from UDP
Step 2 of 2: CTP synthase (glutamine hydrolyzing) (EC 6.3.4.2). Genes: pyrG (DFP94_11723, A0A369AZA9)
  UTP + L-glutamine + ATP + H2O = CTP + L-glutamate + ADP + phosphate + 2 H(+) [RHEA:26426]
  UTP + NH4(+) + ATP = CTP + ADP + phosphate + 2 H(+) [RHEA:16597]
  L-glutamine + H2O = L-glutamate + NH4(+) [RHEA:15889]
